Biosynthesis of vancomycin group antibiotics - Melittangium boletus
KEGG pathway mbd01055
Organism: Melittangium boletus (Prokaryotes > Bacteria > Myxococcota > Melittangium)
The steps and any description are KEGG's general ones. This genome's genes are matched to them by orthology.
Only part of this genome's gene assignments is listed here.
Class: Metabolism > Metabolism of terpenoids and polyketides

## Reactions
  dTDP-glucose => dTDP-4-oxo-6-deoxy-D-glucose. dTDP-glucose <=> dTDP-4-oxo-6-deoxy-D-glucose + H2O (R06513, EC 4.2.1.46). Catalysed by dTDP-glucose 4,6-dehydratase: MEBOL_006836, MEBOL_007979.
  3,5-Dihydroxyphenylglyoxylate => 3,5-Dihydroxy-phenylglycine. 3,5-Dihydroxy-phenylglycine + 2-Oxoglutarate <=> 3,5-Dihydroxyphenylglyoxylate + L-Glutamate (R06634, EC 2.6.1.103). Catalysed by (S)-3,5-dihydroxyphenylglycine transaminase: MEBOL_005603.
  L-Tyrosine + 4-Hydroxyphenylglyoxylate => 3-(4-Hydroxyphenyl)pyruvate + L-4-Hydroxyphenylglycine. 4-Hydroxyphenylglyoxylate + L-Tyrosine <=> L-4-Hydroxyphenylglycine + 3-(4-Hydroxyphenyl)pyruvate (R06626, EC 2.6.1.103). Catalysed by (S)-3,5-dihydroxyphenylglycine transaminase: MEBOL_005603.
  (S)-4-Hydroxymandelate => 4-Hydroxyphenylglyoxylate. (S)-4-Hydroxymandelate + Oxygen <=> 4-Hydroxyphenylglyoxylate + Hydrogen peroxide (R06633, EC 1.1.3.46). Catalysed by 4-hydroxymandelate oxidase: MEBOL_001680.
